Organism: Falsigemmobacter faecalis. Proteins placed by automatic annotation (unreviewed entries).

Member: 4-hydroxybenzoate polyprenyltransferase (EC 2.5.1.39). Genes: ubiA (EG244_01015, A0A3P3DWC1)
  all-trans-octaprenyl diphosphate + 4-hydroxybenzoate = 4-hydroxy-3-(all-trans-octaprenyl)benzoate + diphosphate [RHEA:27782]
Member: 2-methoxy-6-polyprenyl-1,4-benzoquinol methylase (EC 2.1.1.201); demethylmenaquinone methyltransferase (EC 2.1.1.163). Genes: ubiE (EG244_05740, A0A3P3DVF2)
  a 2-methoxy-6-(all-trans-polyprenyl)benzene-1,4-diol + S-adenosyl-L-methionine = a 5-methoxy-2-methyl-3-(all-trans-polyprenyl)benzene-1,4-diol + S-adenosyl-L-homocysteine + H(+) [RHEA:28286]
  a 2-demethylmenaquinol + S-adenosyl-L-methionine = a menaquinol + S-adenosyl-L-homocysteine + H(+) [RHEA:42640]
Member: 3-demethylubiquinol 3-O-methyltransferase (EC 2.1.1.64); 2-polyprenyl-6-hydroxyphenol methylase (EC 2.1.1.222). Genes: ubiG (EG244_00460, A0A3P3DYE9)
  a 3-demethylubiquinol + S-adenosyl-L-methionine = a ubiquinol + S-adenosyl-L-homocysteine + H(+) [RHEA:44380]
  a 3-(all-trans-polyprenyl)benzene-1,2-diol + S-adenosyl-L-methionine = a 2-methoxy-6-(all-trans-polyprenyl)phenol + S-adenosyl-L-homocysteine + H(+) [RHEA:31411]
Other members. Genes: EG244_18295 (A0A3P3D4T7), EG244_08090 (A0A3P3DQR5), ubiB (EG244_05735, A0A3P3DQX6)

Pathway: ubiquinone biosynthesis (cofactor biosynthesis) in Falsigemmobacter faecalis.
